L-methionine biosynthesis via salvage pathway in Halospina denitrificans

Class: Amino-acid biosynthesis. Proteins placed by automatic annotation (unreviewed entries).

Sub-pathway: L-methionine from S-methyl-5-thio-alpha-D-ribose 1-phosphate
Step 1 of 6: S-methyl-5-thioribose-1-phosphate isomerase (EC 5.3.1.23). Genes: mtnA (DES49_2622, A0A4V3EPQ0)
  5-(methylsulfanyl)-alpha-D-ribose 1-phosphate = 5-(methylsulfanyl)-D-ribulose 1-phosphate [RHEA:19989]
  5-deoxy-alpha-D-ribose 1-phosphate = 5-deoxy-D-ribulose 1-phosphate [RHEA:61296]
